Hydrolysis of LPC

Organism: Mus musculus
Source: Reactome R-MMU-1483115; GO: phospholipid metabolic process (GO:0006644)

Inferred computationally, by protein orthology, from the curated human pathway; names of forms and residue numbers follow that pathway's proteins.

References, PMID: 20705608, 19501189, 15944408

Parent pathway: Glycerophospholipid biosynthesis

Steps (the source gives no order):

(1) 1-acyl LPC is hydrolyzed to GPCho by PLA2G4C
Equation: H2O [cytosol] + 1-acyl LPC [endoplasmic reticulum membrane] => GPCho [cytosol] + LCFA(-) [endoplasmic reticulum membrane]
Catalyst: Pla2g4c [endoplasmic reticulum membrane], phosphatidylcholine lysophospholipase A1 activity (EC 3.1.1.5)
Where:
  1-acyl LPC = 1-O-acyl-sn-glycero-3-phosphocholine(1+)
  GPCho = choline alfoscerate
  LCFA(-) = long-chain fatty acid anion
References, PMID: 20705608, 19501189, 15944408
Follows, from another pathway: PC is hydrolyzed to 1-acyl LPC by PLA2[5] (in Acyl chain remodelling of PC); PC is hydrolyzed to 1-acyl LPC by PLA2[6] (in Acyl chain remodelling of PC)

(2) 2-acyl LPC is hydrolyzed to GPCho by PLA2[8]
Equation: 2-acyl LPC [endoplasmic reticulum membrane] + H2O [cytosol] => GPCho [cytosol] + LCFA(-) [endoplasmic reticulum membrane]
Catalyst: PLA2(8) [cytosol], phosphatidylcholine lysophospholipase A1 activity (EC 3.1.1.5)
Where:
  2-acyl LPC = 2-acyl-sn-glycero-3-phosphocholine(1+)
  PLA2(8) = any of PLA2G4A:Ca2+, Pla2g4b, Pla2g4d, Pla2g4e, Pla2g4f, PLBD1
  PLA2G4A:Ca2+ = complex of Pla2g4a, 2 Ca2+
References, PMID: 19019078, 8083230, 20705608, 19501189, 15944408
Follows, from another pathway: PC is hydrolysed to 2-acyl LPC by PLA2[7] (in Acyl chain remodelling of PC); PC is hydrolyzed to 2-acyl LPC by PLA2G4C (in Acyl chain remodelling of PC)

(3) PLA2G15 hydrolyses LPC to GPCho and LCFA(-)
Equation: lysoPC + H2O => GPCho + LCFA(-)
Takes place in: extracellular region
Catalyst: Pla2g15, A2-type glycerophospholipase activity (EC 3.1.1.4)
Where:
  lysoPC = lysophosphatidylcholine
References, PMID: 9525960, 11790796, 10092508

(4) 1-acyl LPC is hydrolyzed to GPCho by PLA2[8]
Equation: H2O [cytosol] + 1-acyl LPC [endoplasmic reticulum membrane] => GPCho [cytosol] + LCFA(-) [endoplasmic reticulum membrane]
Catalyst: PLA2(8) [cytosol], phosphatidylcholine lysophospholipase A1 activity (EC 3.1.1.5)
References, PMID: 19019078, 8083230, 20705608, 19501189, 15944408
Follows, from another pathway: PC is hydrolyzed to 1-acyl LPC by PLA2[5] (in Acyl chain remodelling of PC); PC is hydrolyzed to 1-acyl LPC by PLA2[6] (in Acyl chain remodelling of PC)

(5) 2-acyl LPC is hydrolyzed to GPCho by PLA2G4C
Equation: 2-acyl LPC [endoplasmic reticulum membrane] + H2O [cytosol] => GPCho [cytosol] + LCFA(-) [endoplasmic reticulum membrane]
Catalyst: Pla2g4c [endoplasmic reticulum membrane], phosphatidylcholine lysophospholipase A1 activity (EC 3.1.1.5)
References, PMID: 20705608, 19501189, 15944408
Follows, from another pathway: PC is hydrolysed to 2-acyl LPC by PLA2[7] (in Acyl chain remodelling of PC); PC is hydrolyzed to 2-acyl LPC by PLA2G4C (in Acyl chain remodelling of PC)

Participating genes (8): Pla2g15, Pla2g4a, Pla2g4b, Pla2g4c, Pla2g4d, Pla2g4e, Pla2g4f, Plbd1